Organism: Nocardia otitidiscaviarum. Proteins placed by automatic annotation (unreviewed entries).

Member: purine-nucleoside phosphorylase (EC 2.4.2.1). Genes: punA (NCTC1934_02837, A0A378YJN1)
  a purine 2'-deoxy-D-ribonucleoside + phosphate = a purine nucleobase + 2-deoxy-alpha-D-ribose 1-phosphate [RHEA:36431]

Pathway: purine nucleoside salvage (purine metabolism) in Nocardia otitidiscaviarum.
